One subsystem of EMBL GEMs Lentibacillus persicus DSM 22530, a genome-scale metabolic model of Lentibacillus persicus DSM 22530: 3 reactions and 5 genes.
The model file names no subsystems; reactions are grouped by the subsystem or pathway that their identifiers have in BiGG, VMH, KEGG or MetaCyc, so a group may be only a fragment of its pathway.

1. Isobutyryl-CoA mutase, EC 5.4.99.13
   Butanoyl-CoA <-> Isobutyryl-CoA  (cytosol)
   Genes: WP_090080793.1 and WP_090080797.1

2. Inositol 2-dehydrogenase, EC 1.1.1.18
   Myo-Inositol + Nicotinamide adenine dinucleotide -> H+ + Nicotinamide adenine dinucleotide - reduced + 2-Inosose  (cytosol)
   Genes: WP_090086057.1 or WP_090087136.1

3. 3-oxoacid CoA-transferase (Succinyl-CoA: acetoacetate), EC 2.8.3.5
   Acetoacetate + Succinyl-CoA -> Acetoacetyl-CoA + Succinate  (cytosol)
   Genes: WP_090082720.1

Genes: WP_090080793.1, WP_090080797.1, WP_090086057.1, WP_090087136.1, WP_090082720.1

Subsystem: Central Metabolism